# Streptomycin biosynthesis - Deinococcus grandis
KEGG pathway dga00521
Organism: Deinococcus grandis (Prokaryotes > Bacteria > Deinococcota > Deinococcus)
Projected from a reference pathway through KEGG orthologs, so not all of it need apply to this organism.
Class: Metabolism > Biosynthesis of other secondary metabolites

Streptomycin is an aminocyclitol-aminoglycoside antibiotic produced by Streptomyces griseus. Streptomycin consists of aminocyclitol (streptidine), 6-deoxyhexose (streptose), and N-methyl-L-glucosamine moieties, which are formed by independent biosynthetic pathways. All of the moieties are derived from D-glucose. The streptidine moiety is synthesized via myo-inositol, which is then oxidized at C-1 and transaminated to give scyllo-inosamine. After phosphorylation, the compound is transamidinated by arginine. The same procedure is repeated at the C-3 position. The streptose moiety is made from D-glucose via a dTDP-glucose pathway. The exact biosynthetic route for the N-methyl-L-glucosamine moiety is unknown, though the biosynthetic gene cluster have been proposed.

## dTDP-L-Rha biosynthesis, Glc-1P => dTDP-L-Rha (module M00793, complete in this genome)
Step 1: D-Glucose 1-phosphate => dTDP-glucose. dTTP + D-Glucose 1-phosphate <=> Diphosphate + dTDP-glucose (R02328, EC 2.7.7.24). Catalysed by glucose-1-phosphate thymidylyltransferase: DEGR_27260, DEGR_29910, DEGR_30020.
Step 2: dTDP-glucose => dTDP-4-oxo-6-deoxy-D-glucose. dTDP-glucose <=> dTDP-4-oxo-6-deoxy-D-glucose + H2O (R06513, EC 4.2.1.46). Catalysed by dTDP-glucose 4,6-dehydratase: DEGR_29920.
Step 3: dTDP-4-oxo-6-deoxy-D-glucose <=> dTDP-4-dehydro-beta-L-rhamnose (R06514, EC 5.1.3.13). Catalysed by dTDP-4-dehydrorhamnose 3,5-epimerase: DEGR_29900.
Step 4: dTDP-4-dehydro-beta-L-rhamnose => dTDP-L-rhamnose. dTDP-L-rhamnose + NADP+ <=> dTDP-4-dehydro-beta-L-rhamnose + NADPH + H+ (R02777, EC 1.1.1.133). Catalysed by dTDP-4-dehydrorhamnose reductase: DEGR_29890.

## Further reactions
- D-Glucose 1-phosphate <=> D-Glucose 6-phosphate (R08639, EC 5.4.2.2). Catalysed by phosphoglucomutase: pgm (DEGR_05770).
- 1D-myo-Inositol 3-phosphate => myo-Inositol. 1D-myo-Inositol 3-phosphate + H2O <=> myo-Inositol + Orthophosphate (R01187, EC 3.1.3.25). Catalysed by myo-inositol-1(or 4)-monophosphatase: DEGR_08840.
- D-Glucose => D-Glucose 6-phosphate. ATP + D-Glucose <=> ADP + D-Glucose 6-phosphate (R00299, EC 2.7.1.2). Catalysed by glucokinase: DEGR_01280.

## Compounds on the reference map, across all species
D-Glucose; D-Glucose 6-phosphate; D-Glucose 1-phosphate; myo-Inositol; Streptomycin; dTDP-4-dehydro-beta-L-rhamnose; 2,4,6/3,5-Pentahydroxycyclohexanone; dTDP-glucose; Streptidine 6-phosphate; Streptomycin 6-phosphate; 1-Amino-1-deoxy-scyllo-inositol; Dihydrostreptomycin 6-phosphate; 1-Amino-1-deoxy-scyllo-inositol 4-phosphate; 1-Guanidino-1-deoxy-scyllo-inositol 4-phosphate; 1D-1-Guanidino-3-amino-1,3-dideoxy-scyllo-inositol; dTDP-L-rhamnose; dTDP-L-dihydrostreptose; 1D-myo-Inositol 3-phosphate; 1-Guanidino-1-deoxy-scyllo-inositol; 1D-1-Guanidino-1-deoxy-3-dehydro-scyllo-inositol; O-(1->4)-alpha-L-Dihydrostreptosyl-streptidine 6-phosphate; NDP-N-methyl-L-glucosamine; N1-Amidinostreptamine 6-phosphate; dTDP-4-oxo-6-deoxy-D-glucose

## Modules complete in this genome
- dTDP-L-Rha biosynthesis, Glc-1P => dTDP-L-Rha (M00793)

## Related pathways
- Polyketide sugar unit biosynthesis
